Acetyl-CoA biosynthesis in Modicisalibacter xianhensis

Class: Metabolic intermediate biosynthesis. Proteins placed by automatic annotation (unreviewed entries).

Sub-pathway: acetyl-CoA from acetate
Step 1 of 2: acetate kinase (EC 2.7.2.1). Genes: ackA (SAMN04487959_11488, A0A1I3EP80)
  acetate + ATP = acetyl phosphate + ADP [RHEA:11352]
